Purine metabolism - Bacillus bombysepticus
KEGG pathway bby00230
Organism: Bacillus bombysepticus (Prokaryotes > Bacteria > Bacilli > Bacillus)
Projected from a reference pathway through KEGG orthologs, so not all of it need apply to this organism.
Class: Metabolism > Nucleotide metabolism

[De novo purine biosynthesis, PRPP + glutamine => IMP (module M00048, complete in this genome)]
1. 5-Phospho-alpha-D-ribose 1-diphosphate + L-Glutamine => 5-Phosphoribosylamine. 5-Phosphoribosylamine + Diphosphate + L-Glutamate <=> L-Glutamine + 5-Phospho-alpha-D-ribose 1-diphosphate + H2O (R01072, EC 2.4.2.14). Catalysed by amidophosphoribosyltransferase: CY96_00815.
2. 5-Phosphoribosylamine => 5'-Phosphoribosylglycinamide. ATP + 5-Phosphoribosylamine + Glycine <=> ADP + Orthophosphate + 5'-Phosphoribosylglycinamide (R04144, EC 6.3.4.13). Catalysed by phosphoribosylamine---glycine ligase: CY96_00835.
3. 5'-Phosphoribosylglycinamide => 5'-Phosphoribosyl-N-formylglycinamide. 10-Formyltetrahydrofolate + 5'-Phosphoribosylglycinamide <=> Tetrahydrofolate + 5'-Phosphoribosyl-N-formylglycinamide (R04325, EC 2.1.2.2). Catalysed by phosphoribosylglycinamide formyltransferase 1: CY96_00825.
4. 5'-Phosphoribosyl-N-formylglycinamide => 2-(Formamido)-N1-(5'-phosphoribosyl)acetamidine. ATP + 5'-Phosphoribosyl-N-formylglycinamide + L-Glutamine + H2O <=> ADP + Orthophosphate + 2-(Formamido)-N1-(5'-phosphoribosyl)acetamidine + L-Glutamate (R04463, EC 6.3.5.3). Catalysed by phosphoribosylformylglycinamidine synthase subunit PurS: CY96_00800; phosphoribosylformylglycinamidine synthase subunit PurQ / glutaminase: CY96_00805; phosphoribosylformylglycinamidine synthase subunit PurL: CY96_00810.
5. 2-(Formamido)-N1-(5'-phosphoribosyl)acetamidine => Aminoimidazole ribotide. ATP + 2-(Formamido)-N1-(5'-phosphoribosyl)acetamidine <=> ADP + Orthophosphate + Aminoimidazole ribotide (R04208, EC 6.3.3.1). Catalysed by phosphoribosylformylglycinamidine cyclo-ligase: CY96_00820.
6. Aminoimidazole ribotide => 5-Carboxyamino-1-(5-phospho-D-ribosyl)imidazole. ATP + Aminoimidazole ribotide + HCO3- <=> ADP + Orthophosphate + 5-Carboxyamino-1-(5-phospho-D-ribosyl)imidazole (R07404, EC 6.3.4.18). Catalysed by 5-(carboxyamino)imidazole ribonucleotide synthase: CY96_00785.
7. 5-Carboxyamino-1-(5-phospho-D-ribosyl)imidazole <=> 1-(5-Phospho-D-ribosyl)-5-amino-4-imidazolecarboxylate (R07405, EC 5.4.99.18). Catalysed by 5-(carboxyamino)imidazole ribonucleotide mutase: CY96_00780.
8. 1-(5-Phospho-D-ribosyl)-5-amino-4-imidazolecarboxylate <=> 1-(5'-Phosphoribosyl)-5-amino-4-(N-succinocarboxamide)-imidazole. ATP + 1-(5-Phospho-D-ribosyl)-5-amino-4-imidazolecarboxylate + L-Aspartate <=> ADP + Orthophosphate + 1-(5'-Phosphoribosyl)-5-amino-4-(N-succinocarboxamide)-imidazole (R04591, EC 6.3.2.6). Catalysed by phosphoribosylaminoimidazole-succinocarboxamide synthase: CY96_00795.
9. 1-(5'-Phosphoribosyl)-5-amino-4-(N-succinocarboxamide)-imidazole <=> 1-(5'-Phosphoribosyl)-5-amino-4-imidazolecarboxamide. 1-(5'-Phosphoribosyl)-5-amino-4-(N-succinocarboxamide)-imidazole <=> Fumarate + 1-(5'-Phosphoribosyl)-5-amino-4-imidazolecarboxamide (R04559, EC 4.3.2.2). Catalysed by adenylosuccinate lyase: CY96_00790.
10. 1-(5'-Phosphoribosyl)-5-amino-4-imidazolecarboxamide => 1-(5'-Phosphoribosyl)-5-formamido-4-imidazolecarboxamide. 10-Formyltetrahydrofolate + 1-(5'-Phosphoribosyl)-5-amino-4-imidazolecarboxamide <=> Tetrahydrofolate + 1-(5'-Phosphoribosyl)-5-formamido-4-imidazolecarboxamide (R04560, EC 2.1.2.3). Catalysed by phosphoribosylaminoimidazolecarboxamide formyltransferase / IMP cyclohydrolase: purH (CY96_00830).
11. 1-(5'-Phosphoribosyl)-5-formamido-4-imidazolecarboxamide <=> IMP. IMP + H2O <=> 1-(5'-Phosphoribosyl)-5-formamido-4-imidazolecarboxamide (R01127, EC 3.5.4.10). Catalysed by phosphoribosylaminoimidazolecarboxamide formyltransferase / IMP cyclohydrolase: purH.

[Guanine ribonucleotide biosynthesis, IMP => GDP,GTP (module M00050, complete in this genome)]
1. IMP => Xanthosine 5'-phosphate. IMP + NAD+ + H2O <=> Xanthosine 5'-phosphate + NADH + H+ (R01130, EC 1.1.1.205). Catalysed by IMP dehydrogenase: CY96_26635.
2. Xanthosine 5'-phosphate => GMP. ATP + Xanthosine 5'-phosphate + Ammonia <=> AMP + Diphosphate + GMP (R01230, EC 6.3.5.2). Catalysed by GMP synthase (glutamine-hydrolysing): CY96_00600. Alternatively: ATP + Xanthosine 5'-phosphate + L-Glutamine + H2O <=> AMP + Diphosphate + GMP + L-Glutamate (R01231, EC 6.3.5.2). Catalysed by GMP synthase (glutamine-hydrolysing): CY96_00600.
3. GMP <=> GDP. ATP + GMP <=> ADP + GDP (R00332, EC 2.7.4.8). Catalysed by guanylate kinase: CY96_18435.
4. GDP <=> GTP. ATP + GDP <=> ADP + GTP (R00330, EC 2.7.4.6). Catalysed by nucleoside-diphosphate kinase: CY96_06745.

[Adenine ribonucleotide biosynthesis, IMP => ADP,ATP (module M00049, complete in this genome)]
1. IMP => N6-(1,2-Dicarboxyethyl)-AMP. GTP + IMP + L-Aspartate <=> GDP + Orthophosphate + N6-(1,2-Dicarboxyethyl)-AMP (R01135, EC 6.3.4.4). Catalysed by adenylosuccinate synthase: CY96_26475.
2. N6-(1,2-Dicarboxyethyl)-AMP => AMP. N6-(1,2-Dicarboxyethyl)-AMP <=> Fumarate + AMP (R01083, EC 4.3.2.2). Catalysed by adenylosuccinate lyase: CY96_00790.
3. AMP <=> ADP. ATP + AMP <=> 2 ADP (R00127, EC 2.7.4.3). Catalysed by adenylate kinase: CY96_27265.
4. ADP <=> ATP. ATP + NDP <=> ADP + Nucleoside triphosphate (R00331, EC 2.7.4.6). Catalysed by nucleoside-diphosphate kinase: CY96_06745.

[Deoxyribonucleotide biosynthesis, ADP/GDP/CDP/UDP => dATP/dGTP/dCTP/dUTP (module M00053, complete in this genome)]
1. ADP => dADP. dADP + Thioredoxin disulfide + H2O <=> Thioredoxin + ADP (R02017, EC 1.17.4.1). Catalysed by ribonucleoside-diphosphate reductase alpha chain: CY96_05935; ribonucleoside-diphosphate reductase beta chain: CY96_05940.
2. dADP <=> dATP. ATP + dADP <=> ADP + dATP (R01137, EC 2.7.4.6). Catalysed by nucleoside-diphosphate kinase: CY96_06745.
3. New starting compound: GDP => dGDP. dGDP + Thioredoxin disulfide + H2O <=> GDP + Thioredoxin (R02019, EC 1.17.4.1). Catalysed by ribonucleoside-diphosphate reductase alpha chain: CY96_05935; ribonucleoside-diphosphate reductase beta chain: CY96_05940.
4. dGDP <=> dGTP. ATP + dGDP <=> ADP + dGTP (R01857, EC 2.7.4.6). Catalysed by nucleoside-diphosphate kinase: CY96_06745.
5. New starting compound: CDP => dCDP. dCDP + Thioredoxin disulfide + H2O <=> Thioredoxin + CDP (R02024, EC 1.17.4.1). Catalysed by ribonucleoside-diphosphate reductase alpha chain: CY96_05935; ribonucleoside-diphosphate reductase beta chain: CY96_05940.
6. dCDP => dCTP. ATP + dCDP <=> ADP + dCTP (R02326, EC 2.7.4.6). Catalysed by nucleoside-diphosphate kinase: CY96_06745.
7. New starting compound: UDP => dUDP. dUDP + Thioredoxin disulfide + H2O <=> Thioredoxin + UDP (R02018, EC 1.17.4.1). Catalysed by ribonucleoside-diphosphate reductase alpha chain: CY96_05935; ribonucleoside-diphosphate reductase beta chain: CY96_05940.
8. dUDP => dUTP. ATP + dUDP <=> ADP + dUTP (R02331, EC 2.7.4.6). Catalysed by nucleoside-diphosphate kinase: CY96_06745.

[Adenine ribonucleotide degradation, AMP => Urate (module M00958, partly present)]
1. AMP => IMP. Reaction R00181. No gene is listed for this step.
2. IMP => Inosine. IMP + H2O <=> Inosine + Orthophosphate (R01126, EC 3.1.3.5). Catalysed by 5'-nucleotidase: CY96_24075, CY96_19595; 5'-nucleotidase / UDP-sugar diphosphatase: CY96_14560.
3. From the substrate of step 1: AMP => Adenosine. AMP + H2O <=> Adenosine + Orthophosphate (R00183, EC 3.1.3.5). Catalysed by 5'-nucleotidase: CY96_24075, CY96_19595; 5'-nucleotidase / UDP-sugar diphosphatase: CY96_14560.
4. Adenosine => Inosine. Adenosine + H2O <=> Inosine + Ammonia (R01560, EC 3.5.4.4). Catalysed by purine-nucleoside/S-methyl-5'-thioadenosine phosphorylase / adenosine deaminase: CY96_18580.
5. Inosine <=> Hypoxanthine. Inosine + Orthophosphate <=> Hypoxanthine + alpha-D-Ribose 1-phosphate (R01863, EC 2.4.2.1). Catalysed by purine-nucleoside phosphorylase: CY96_19525; purine-nucleoside phosphorylase: CY96_06485; purine-nucleoside/S-methyl-5'-thioadenosine phosphorylase / adenosine deaminase: CY96_18580.
6. Hypoxanthine => Xanthine. Reaction R01768 or R01769. No gene is listed for this step.
7. Xanthine => Urate. Reaction R02103 or R02107. No gene is listed for this step.

[Guanine ribonucleotide degradation, GMP => Urate (module M00959, partly present)]
1. GMP => Guanosine. GMP + H2O <=> Guanosine + Orthophosphate (R01227, EC 3.1.3.5). Catalysed by 5'-nucleotidase: CY96_24075, CY96_19595; 5'-nucleotidase / UDP-sugar diphosphatase: CY96_14560.
2. Guanosine <=> Guanine. Guanosine + Orthophosphate <=> Guanine + alpha-D-Ribose 1-phosphate (R02147, EC 2.4.2.1). Catalysed by purine-nucleoside phosphorylase: CY96_19525; purine-nucleoside phosphorylase: CY96_06485; purine-nucleoside/S-methyl-5'-thioadenosine phosphorylase / adenosine deaminase: CY96_18580.
3. Guanine => Xanthine. Reaction R01676. No gene is listed for this step.
4. Xanthine => Urate. Reaction R02103 or R02107. No gene is listed for this step.

[Further reactions]
- D-Ribose 5-phosphate => 5-Phospho-alpha-D-ribose 1-diphosphate. ATP + D-Ribose 5-phosphate <=> AMP + 5-Phospho-alpha-D-ribose 1-diphosphate (R01049, EC 2.7.6.1). Catalysed by ribose-phosphate pyrophosphokinase: CY96_26840.
- 1-(5'-Phosphoribosyl)-5-amino-4-imidazolecarboxamide <=> 5-Amino-4-imidazolecarboxyamide. 1-(5'-Phosphoribosyl)-5-amino-4-imidazolecarboxamide + Diphosphate <=> 5-Amino-4-imidazolecarboxyamide + 5-Phospho-alpha-D-ribose 1-diphosphate (R04378, EC 2.4.2.7). Catalysed by adenine phosphoribosyltransferase: CY96_21225.
- Adenine => Hypoxanthine. Adenine + H2O <=> Hypoxanthine + Ammonia (R01244, EC 3.5.4.2). Catalysed by adenine deaminase: CY96_13905.
- Hypoxanthine => IMP. IMP + Diphosphate <=> Hypoxanthine + 5-Phospho-alpha-D-ribose 1-diphosphate (R01132, EC 2.4.2.8). Catalysed by hypoxanthine phosphoribosyltransferase: CY96_23260, CY96_26920.
- Adenine <=> Deoxyadenosine. Deoxyadenosine + Orthophosphate <=> Adenine + 2-Deoxy-D-ribose 1-phosphate (R02557, EC 2.4.2.1). Catalysed by purine-nucleoside phosphorylase: CY96_19525; purine-nucleoside phosphorylase: CY96_06485.
- Deoxyadenosine => dAMP. ATP + Deoxyadenosine <=> ADP + dAMP (R02089, EC 2.7.1.76). Catalysed by deoxyadenosine/deoxycytidine kinase: CY96_26670.
- dAMP <=> dADP. ATP + dAMP <=> ADP + dADP (R01547, EC 2.7.4.3). Catalysed by adenylate kinase: CY96_27265.
- dAMP <=> Deoxyadenosine. dAMP + H2O <=> Deoxyadenosine + Orthophosphate (R02088, EC 3.1.3.5). Catalysed by 5'-nucleotidase: CY96_24075, CY96_19595; 5'-nucleotidase / UDP-sugar diphosphatase: CY96_14560.
- Deoxyinosine <=> Hypoxanthine. Deoxyinosine + Orthophosphate <=> Hypoxanthine + 2-Deoxy-D-ribose 1-phosphate (R02748, EC 2.4.2.1). Catalysed by purine-nucleoside phosphorylase: CY96_19525; purine-nucleoside phosphorylase: CY96_06485.
- AMP <=> Adenine. AMP + Diphosphate <=> Adenine + 5-Phospho-alpha-D-ribose 1-diphosphate (R00190, EC 2.4.2.7). Catalysed by adenine phosphoribosyltransferase: CY96_21225.
- Inosine => Hypoxanthine. Inosine + H2O <=> Hypoxanthine + D-Ribose (R01770, EC 3.2.2.1). Catalysed by purine nucleosidase: CY96_13240, CY96_29130, CY96_24665, CY96_16750.
- Adenosine => Adenine. Adenosine + H2O <=> Adenine + D-Ribose (R01245, EC 3.2.2.1). Catalysed by purine nucleosidase: CY96_13240, CY96_29130, CY96_24665, CY96_16750.
- Adenosine <=> Adenine. Adenosine + Orthophosphate <=> Adenine + alpha-D-Ribose 1-phosphate (R01561, EC 2.4.2.1). Catalysed by purine-nucleoside phosphorylase: CY96_19525; purine-nucleoside phosphorylase: CY96_06485; purine-nucleoside/S-methyl-5'-thioadenosine phosphorylase / adenosine deaminase: CY96_18580.
- Xanthine => Xanthosine 5'-phosphate. Xanthosine 5'-phosphate + Diphosphate <=> Xanthine + 5-Phospho-alpha-D-ribose 1-diphosphate (R02142, EC 2.4.2.22, 2.4.2.8). Catalysed by hypoxanthine phosphoribosyltransferase: CY96_23260, CY96_26920; xanthine phosphoribosyltransferase: CY96_07000.
- Xanthosine 5'-phosphate => Xanthosine. Xanthosine 5'-phosphate + H2O <=> Xanthosine + Orthophosphate (R02719, EC 3.1.3.5). Catalysed by 5'-nucleotidase: CY96_24075, CY96_19595; 5'-nucleotidase / UDP-sugar diphosphatase: CY96_14560.
- Xanthosine => Xanthine. Xanthosine + H2O <=> Xanthine + D-Ribose (R02143, EC 3.2.2.1). Catalysed by purine nucleosidase: CY96_13240, CY96_29130, CY96_24665, CY96_16750.
- Xanthosine <=> Xanthine. Xanthosine + Orthophosphate <=> Xanthine + alpha-D-Ribose 1-phosphate (R02297, EC 2.4.2.1). Catalysed by purine-nucleoside phosphorylase: CY96_19525; purine-nucleoside phosphorylase: CY96_06485.
- Carbamoyl phosphate => HCO3- + Ammonia. ATP + Ammonia + HCO3- <=> ADP + Carbamoyl phosphate + H2O (R00150, EC 2.7.2.2). Catalysed by carbamate kinase: CY96_01210.
- ATP => dATP. ATP + Formate <=> dATP + CO2 + H2O (R11634, EC 1.1.98.6). Catalysed by ribonucleoside-triphosphate reductase (formate): CY96_17000.
- GMP => IMP. IMP + Ammonia + NADP+ <=> GMP + NADPH + H+ (R01134, EC 1.7.1.7). Catalysed by GMP reductase: CY96_26385.
- Guanosine => Guanine. Guanosine + H2O <=> Guanine + D-Ribose (R01677, EC 3.2.2.1). Catalysed by purine nucleosidase: CY96_13240, CY96_29130, CY96_24665, CY96_16750.
- Guanine => GMP. GMP + Diphosphate <=> Guanine + 5-Phospho-alpha-D-ribose 1-diphosphate (R01229, EC 2.4.2.22, 2.4.2.8). Catalysed by hypoxanthine phosphoribosyltransferase: CY96_23260, CY96_26920; xanthine phosphoribosyltransferase: CY96_07000.
- dGTP => dGMP. dGTP + H2O <=> dGMP + Diphosphate (R01855, EC 3.6.1.-). Catalysed by XTP/dITP diphosphohydrolase: CY96_21610.
- dGMP <=> Deoxyguanosine. dGMP + H2O <=> Deoxyguanosine + Orthophosphate (R01968, EC 3.1.3.5). Catalysed by 5'-nucleotidase: CY96_24075, CY96_19595; 5'-nucleotidase / UDP-sugar diphosphatase: CY96_14560.
- Deoxyguanosine <=> dGMP. ATP + Deoxyguanosine <=> ADP + dGMP (R01967, EC 2.7.1.113). Catalysed by deoxyguanosine kinase: CY96_26675.
- dGMP <=> dGDP. ATP + dGMP <=> ADP + dGDP (R02090, EC 2.7.4.8). Catalysed by guanylate kinase: CY96_18435.
- N6-Succino-2-amino-2'-deoxyadenylate => dZMP. N6-Succino-2-amino-2'-deoxyadenylate <=> dZMP + Fumarate (R12851, EC 4.3.2.2). Catalysed by adenylosuccinate lyase: CY96_00790.
- dZMP => dZDP. dZMP + ATP <=> dZDP + ADP (R12852, EC 2.7.4.8). Catalysed by guanylate kinase: CY96_18435.
- dZDP => dZTP. dZDP + ATP <=> dZTP + ADP (R12853, EC 2.7.4.6). Catalysed by nucleoside-diphosphate kinase: CY96_06745.
- Deoxyguanosine <=> Guanine. Deoxyguanosine + Orthophosphate <=> Guanine + 2-Deoxy-D-ribose 1-phosphate (R01969, EC 2.4.2.1). Catalysed by purine-nucleoside phosphorylase: CY96_19525; purine-nucleoside phosphorylase: CY96_06485.
- GTP => Guanosine 3'-diphosphate 5'-triphosphate. ATP + GTP <=> AMP + Guanosine 3'-diphosphate 5'-triphosphate (R00429, EC 2.7.6.5). Catalysed by GTP diphosphokinase / guanosine-3',5'-bis(diphosphate) 3'-diphosphatase: CY96_21220; GTP pyrophosphokinase: CY96_05215, CY96_20900.
- Guanosine 3'-diphosphate 5'-triphosphate <=> Guanosine 3',5'-bis(diphosphate). Guanosine 3'-diphosphate 5'-triphosphate + H2O <=> Guanosine 3',5'-bis(diphosphate) + Orthophosphate (R03409, EC 3.6.1.11, 3.6.1.40). Catalysed by exopolyphosphatase / guanosine-5'-triphosphate,3'-diphosphate pyrophosphatase: CY96_19060.
- Guanosine 3',5'-bis(diphosphate) <=> GDP. Guanosine 3',5'-bis(diphosphate) + H2O <=> GDP + Diphosphate (R00336, EC 3.1.7.2). Catalysed by GTP diphosphokinase / guanosine-3',5'-bis(diphosphate) 3'-diphosphatase: CY96_21220.
- GTP => dGTP. GTP + Formate <=> dGTP + CO2 + H2O (R11633, EC 1.1.98.6). Catalysed by ribonucleoside-triphosphate reductase (formate): CY96_17000.
- ITP => IDP. ITP + H2O <=> IDP + Orthophosphate (R00719, EC 3.6.1.73). Catalysed by inosine/xanthosine triphosphatase: yjjX (CY96_22635).
- IDP <=> ITP. ATP + IDP <=> ADP + ITP (R00722, EC 2.7.4.6). Catalysed by nucleoside-diphosphate kinase: CY96_06745.
- ITP => IMP. ITP + H2O <=> IMP + Diphosphate (R00720, EC 3.6.1.66). Catalysed by XTP/dITP diphosphohydrolase: CY96_21610.
- ADP-ribose => D-Ribose 5-phosphate. ADP-ribose + H2O <=> AMP + D-Ribose 5-phosphate (R01054, EC 3.6.1.13, 3.6.1.-). Catalysed by ADP-ribose diphosphatase: CY96_19565.
- alpha-D-Ribose 1-phosphate <=> D-Ribose 5-phosphate (R01057, EC 5.4.2.2, 5.4.2.7). Catalysed by phosphoglucomutase: CY96_23770, CY96_25390; phosphopentomutase: CY96_19530.
- XTP => Xanthosine 5'-phosphate. XTP + H2O <=> Xanthosine 5'-phosphate + Diphosphate (R02720, EC 3.6.1.66). Catalysed by XTP/dITP diphosphohydrolase: CY96_21610.
- dIDP <=> dITP. ATP + dIDP <=> ADP + dITP (R03530, EC 2.7.4.6). Catalysed by nucleoside-diphosphate kinase: CY96_06745.
- dITP => 2'-Deoxyinosine 5'-phosphate. dITP + H2O <=> 2'-Deoxyinosine 5'-phosphate + Diphosphate (R03531, EC 3.6.1.66). Catalysed by XTP/dITP diphosphohydrolase: CY96_21610.
- 2',3'-Cyclic AMP => 3'-AMP. 2',3'-Cyclic AMP + H2O <=> 3'-AMP (R03537, EC 3.1.4.16). Catalysed by 2',3'-cyclic-nucleotide 2'-phosphodiesterase / 3'-nucleotidase: CY96_12435, cpdB (CY96_19705), CY96_17415; 2',3'-cyclic-nucleotide 2'-phosphodiesterase: CY96_17970.
- 3'-AMP => Adenosine. 3'-AMP + H2O <=> Adenosine + Orthophosphate (R01562, EC 3.1.3.6). Catalysed by 2',3'-cyclic-nucleotide 2'-phosphodiesterase / 3'-nucleotidase: CY96_12435, cpdB, CY96_17415.
- 2',3'-Cyclic GMP => Guanosine 3'-phosphate. 2',3'-Cyclic GMP + H2O <=> Guanosine 3'-phosphate (R05135, EC 3.1.4.16). Catalysed by 2',3'-cyclic-nucleotide 2'-phosphodiesterase / 3'-nucleotidase: CY96_12435, cpdB, CY96_17415; 2',3'-cyclic-nucleotide 2'-phosphodiesterase: CY96_17970.
- Guanosine 3'-phosphate => Guanosine. Guanosine 3'-phosphate + H2O <=> Guanosine + Orthophosphate (R02148, EC 3.1.3.6). Catalysed by 2',3'-cyclic-nucleotide 2'-phosphodiesterase / 3'-nucleotidase: CY96_12435, cpdB, CY96_17415.
- Sulfate => Adenylyl sulfate. ATP + Sulfate <=> Diphosphate + Adenylyl sulfate (R00529, EC 2.7.7.4). Catalysed by sulfate adenylyltransferase: sat (CY96_06280).
- Adenylyl sulfate => 3'-Phosphoadenylyl sulfate. ATP + Adenylyl sulfate <=> ADP + 3'-Phosphoadenylyl sulfate (R00509, EC 2.7.1.25). Catalysed by adenylylsulfate kinase: CY96_06285.

[Modules complete in this genome]
- De novo purine biosynthesis, PRPP + glutamine => IMP (M00048)
- Adenine ribonucleotide biosynthesis, IMP => ADP,ATP (M00049)
- Guanine ribonucleotide biosynthesis, IMP => GDP,GTP (M00050)
- Deoxyribonucleotide biosynthesis, ADP/GDP/CDP/UDP => dATP/dGTP/dCTP/dUTP (M00053)
- PRPP biosynthesis, ribose-5P => PRPP (M00005)
